Methylamine degradation in Nocardioides psychrotolerans

Class: One-carbon metabolism. Proteins placed by automatic annotation (unreviewed entries).

Other members. Genes: SAMN05216561_11484 (A0A1I3LTK8)
